A KEGG organism pathway
Organism: Agrobacterium cucumeris (Prokaryotes > Bacteria > Alphaproteobacteria > Agrobacterium)
Projected from a reference pathway through KEGG orthologs, so not all of it need apply to this organism.

[Reactions]
* 2-Chloromaleylacetate => 2-Maleylacetate. 2-Chloromaleylacetate + NADH <=> 2-Maleylacetate + NAD+ + Cl- (R05355, EC 1.3.1.32). Catalysed by maleylacetate reductase: KZ699_11060.
* Benzene-1,2,4-triol => 2-Maleylacetate. Benzene-1,2,4-triol + Oxygen <=> 2-Maleylacetate (R03891, EC 1.13.11.37). Catalysed by hydroxyquinol 1,2-dioxygenase: KZ699_11055.
* 2,5-Dichloro-4-oxohex-2-enedioate => 2-Chloro-3-oxoadipate. 2,5-Dichloro-4-oxohex-2-enedioate + 2 NADH + 2 H+ <=> 2-Chloro-3-oxoadipate + Hydrochloric acid + 2 NAD+ (R06848, EC 1.3.1.32). Catalysed by maleylacetate reductase: KZ699_11060.
* Chloroacetic acid => Glycolate. Chloroacetic acid + H2O <=> Glycolate + Hydrochloric acid (R05287, EC 3.8.1.2). Catalysed by 2-haloacid dehalogenase: KZ699_16905.
* 4-Chlorocatechol => 5-Chloro-2-hydroxymuconic semialdehyde. 4-Chlorocatechol + Oxygen <=> 5-Chloro-2-hydroxymuconic semialdehyde (R05406, EC 1.13.11.2). Catalysed by catechol 2,3-dioxygenase: KZ699_02515, KZ699_03120.
* 2,3,5-Trichloromaleylacetate => 2,4-Dichloro-3-oxoadipate. 2,3,5-Trichloromaleylacetate + 2 NADH + 2 H+ <=> 2,4-Dichloro-3-oxoadipate + 2 NAD+ + Hydrochloric acid (R09137, EC 1.3.1.32). Catalysed by maleylacetate reductase: KZ699_11060.
* 2,3,5-Trichloromaleylacetate => 2,4-Dichloro-3-oxoadipate. 2,3,5-Trichloromaleylacetate + 2 NADPH + 2 H+ <=> 2,4-Dichloro-3-oxoadipate + 2 NADP+ + Hydrochloric acid (R09138, EC 1.3.1.32). Catalysed by maleylacetate reductase: KZ699_11060.

This pathway is Chlorocyclohexane and chlorobenzene degradation - Agrobacterium cucumeris.
KEGG pathway acuc00361
Class: Metabolism > Xenobiotics biodegradation and metabolism
